L-histidine biosynthesis in Flavisolibacter ginsenosidimutans

Class: Amino-acid biosynthesis. Proteins placed by automatic annotation (unreviewed entries).

Sub-pathway: L-histidine from 5-phospho-alpha-D-ribose 1-diphosphate
Step 1 of 9: ATP phosphoribosyltransferase (EC 2.4.2.17). Genes: hisG (FSB75_08600, A0A5B8UH13)
  1-(5-phospho-beta-D-ribosyl)-ATP + diphosphate = 5-phospho-alpha-D-ribose 1-diphosphate + ATP [RHEA:18473]
Step 3 of 9: phosphoribosyl-AMP cyclohydrolase (EC 3.5.4.19); phosphoribosyl-ATP diphosphatase (EC 3.6.1.31). Genes: hisI (FSB75_06625, A0A5B8UGV5)
  1-(5-phospho-beta-D-ribosyl)-5'-AMP + H2O = 1-(5-phospho-beta-D-ribosyl)-5-[(5-phospho-beta-D-ribosylamino)methylideneamino]imidazole-4-carboxamide [RHEA:20049]
  1-(5-phospho-beta-D-ribosyl)-ATP + H2O = 1-(5-phospho-beta-D-ribosyl)-5'-AMP + diphosphate + H(+) [RHEA:22828]
Step 4 of 9: 1-(5-phosphoribosyl)-5-[(5-phosphoribosylamino)methylideneamino]imidazole-4-carboxamide isomerase (EC 5.3.1.16). Genes: hisA (FSB75_21140, A0A5B8UNU8)
  1-(5-phospho-beta-D-ribosyl)-5-[(5-phospho-beta-D-ribosylamino)methylideneamino]imidazole-4-carboxamide = 5-[(5-phospho-1-deoxy-D-ribulos-1-ylimino)methylamino]-1-(5-phospho-beta-D-ribosyl)imidazole-4-carboxamide [RHEA:15469]
Step 5 of 9: imidazole glycerol-phosphate synthase (EC 4.3.2.10). Genes: hisF (FSB75_02840, A0A5B8UFK4), hisF (FSB75_21145, A0A5B8UQT8)
  5-[(5-phospho-1-deoxy-D-ribulos-1-ylimino)methylamino]-1-(5-phospho-beta-D-ribosyl)imidazole-4-carboxamide + L-glutamine = D-erythro-1-(imidazol-4-yl)glycerol 3-phosphate + 5-amino-1-(5-phospho-beta-D-ribosyl)imidazole-4-carboxamide + L-glutamate + H(+) [RHEA:24793]
Step 5 of 9: imidazole glycerol-phosphate synthase (EC 4.3.2.10); glutaminase (EC 3.5.1.2). Genes: hisH (FSB75_02835, A0A5B8UFG9), hisH (FSB75_21135, A0A5B8UP00)
  5-[(5-phospho-1-deoxy-D-ribulos-1-ylimino)methylamino]-1-(5-phospho-beta-D-ribosyl)imidazole-4-carboxamide + L-glutamine = D-erythro-1-(imidazol-4-yl)glycerol 3-phosphate + 5-amino-1-(5-phospho-beta-D-ribosyl)imidazole-4-carboxamide + L-glutamate + H(+) [RHEA:24793]
  L-glutamine + H2O = L-glutamate + NH4(+) [RHEA:15889]
Step 6 of 9: imidazoleglycerol-phosphate dehydratase (EC 4.2.1.19); histidinol-phosphatase (EC 3.1.3.15). Genes: hisB (FSB75_08585, A0A5B8UIE6)
  D-erythro-1-(imidazol-4-yl)glycerol 3-phosphate = 3-(imidazol-4-yl)-2-oxopropyl phosphate + H2O [RHEA:11040]
  L-histidinol phosphate + H2O = L-histidinol + phosphate [RHEA:14465]
Step 7 of 9: histidinol-phosphate transaminase (EC 2.6.1.9). Genes: hisC (FSB75_08590, A0A5B8UPG4)
  L-histidinol phosphate + 2-oxoglutarate = 3-(imidazol-4-yl)-2-oxopropyl phosphate + L-glutamate [RHEA:23744]
Step 9 of 9: histidinol dehydrogenase (EC 1.1.1.23). Genes: hisD (FSB75_08595, A0A5B8UIL4)
  L-histidinol + 2 NAD(+) + H2O = L-histidine + 2 NADH + 3 H(+) [RHEA:20641]
